9646 (GEMsforTrophicLevels): Prostaglandin biosynthesis
Organism: Ailuropoda melanoleuca
66 reactions and 42 genes.

1. Prostaglandin-Endoperoxide Synthase (HMR_1305), EC 1.14.99.1
   arachidonate + 2 O2 -> prostaglandin G2  (endoplasmic reticulum)
   Genes: PTGS1 or PTGS2
   Evidence: PMID 4521806, 4776443

2. Prostaglandin-Endoperoxide Synthase (HMR_1307), EC 1.14.99.1
   2 H+ + prostaglandin G2 -> H2O + prostaglandin H2  (endoplasmic reticulum)
   Genes: PTGS1 or PTGS2
   Evidence: PMID 4514999

3. HMR_1308, EC 5.3.99.4
   prostaglandin H2 -> prostaglandin I2  (endoplasmic reticulum)
   Genes: PTGIS
   Evidence: PMID 15115769

4. HMR_1310
   6-oxo-prostaglandin F1alpha <-> H2O + prostaglandin I2  (endoplasmic reticulum)
   Evidence: PMID 10534257

5. HMR_1313, EC 5.3.99.5
   prostaglandin H2 -> thromboxane A2  (endoplasmic reticulum)
   Genes: TBXAS1
   Evidence: PMID 7925341, 11465543

6. HMR 1315 (HMR_1315)
   H2O + thromboxane A2 <-> thromboxane B2  (endoplasmic reticulum)

7. NAD Dependent 11-Hydroxythromboxane B2 Dehydrogenase (HMR_1317)
   11-dehydro-thromboxane B2 + H+ + NADH <-> NAD+ + thromboxane B2  (cytosol)

8. HMR_1319
   6-oxo-prostaglandin E1 + H+ + NADH <-> 6-oxo-prostaglandin F1alpha + NAD+  (cytosol)

9. HMR 1318 (HMR_1318)
   6-oxo-prostaglandin F1alpha <-> H2O + prostaglandin I2  (cytosol)

10. HMR_1320
   6-oxo-prostaglandin F1alpha + 2 H+ + 2 NADH <-> H2O + 2 NAD+ + prostaglandin F1alpha  (cytosol)

11. HMR 1321 (HMR_1321), EC 4.2.1.-
   H2O + prostaglandin A2 <-> prostaglandin E2  (cytosol)
   Genes: SCARF2
   Evidence: PMID 10200320, 234423

12. HMR_1324
   H2O + prostaglandin B2 <-> prostaglandin E2  (cytosol)
   Evidence: PMID 11447235

13. HMR_1341, EC 3.1.-.-
   H2O + prostaglandin-PGE2-glyceryl ester <-> glycerol + H+ + prostaglandin E2  (cytosol)
   Evidence: PMID 11447235

14. HMR_1342, EC 3.1.-.-
   H2O + prostaglandin-PGE2-1-glyceryl ester <-> glycerol + H+ + prostaglandin E2  (cytosol)
   Evidence: PMID 11447235

15. HMR_1343, EC 3.1.-.-
   H2O + prostaglandin-PGE2-3-glyceryl ester <-> glycerol + H+ + prostaglandin E2  (cytosol)
   Evidence: PMID 11447235

16. HMR_1347, EC 3.5.1.99
   2-arachidonoylglycerol + H2O <-> arachidonate + glycerol + H+  (cytosol)
   Genes: FAAH
   Evidence: PMID 12023533, 11585048

17. HMR_1346, EC 3.5.1.99
   arachidonate + ethanolamine -> anandamide + H2O  (cytosol)
   Genes: FAAH
   Evidence: PMID 11585048, 12023533, 12060782

18. HMR_1355
   arachidonate + O2 -> 8-peroxy-(5Z,9E,11Z,14Z)-eicosatetraenoate + H+  (cytosol)
   Evidence: PMID 2123555

19. HMR_1356
   8-peroxy-(5Z,9E,11Z,14Z)-eicosatetraenoate + ascorbate + O2 -> 5,9-cyclo-6,8-cycloperoxy-12-hydroperoxy-(10E,14Z)-eicosadienoate + monodehydroascorbate  (cytosol)
   Evidence: PMID 2123555

20. HMR_1357
   5,9-cyclo-6,8-cycloperoxy-12-hydroperoxy-(10E,14Z)-eicosadienoate + 2 ascorbate -> 5,9-cyclo-6,8,12-trihydroxy-(10E,14Z)-eicosadienoic acid + 2 dehydroascorbic acid + H2O  (cytosol)
   Evidence: PMID 2123555

21. HMR_1358
   arachidonate + O2- -> 9-peroxy-(5Z,7E,11Z,14Z)-eicosatetraenoate + H+  (cytosol)
   Evidence: PMID 2123555

22. HMR_1359
   9-peroxy-(5Z,7E,11Z,14Z)-eicosatetraenoate + ascorbate + O2 -> 9,11-cycloperoxy-5-hydroperoxy-(6E,14Z)-eicosadienoate + monodehydroascorbate  (cytosol)
   Evidence: PMID 2123555

23. HMR_1360
   9,11-cycloperoxy-5-hydroperoxy-(6E,14Z)-eicosadienoate + 2 ascorbate -> 5,9,11-trihydroxyprosta-(6E,14Z)-dien-1-oate + 2 dehydroascorbic acid + H2O  (cytosol)
   Evidence: PMID 2123555

24. HMR_1361
   arachidonate + O2- -> 11-peroxy-(5Z,8Z,12E,14Z)-eicosatetraenoate + H+  (cytosol)
   Evidence: PMID 2123555

25. HMR_1362
   11-peroxy-(5Z,8Z,12E,14Z)-eicosatetraenoate + ascorbate + O2 -> 9,11-cycloperoxy-15-hydroperoxy-(5Z,13E)-eicosadienoate + monodehydroascorbate  (cytosol)
   Evidence: PMID 2123555

26. HMR_1363
   9,11,15-trihydroxyprosta-(5Z,13E)-dien-1-oate + H2O <-> 9,11-cycloperoxy-15-hydroperoxy-(5Z,13E)-eicosadienoate + 4 H+  (cytosol)
   Evidence: PMID 2123555

27. HMR_1364
   arachidonate + O2- -> 12-peroxy-(5Z,8Z,10E,14Z)-eicosatetraenoate + H+  (cytosol)
   Evidence: PMID 2123555

28. HMR_1365
   12-peroxy-(5Z,8Z,10E,14Z)-eicosatetraenoate + ascorbate + O2 -> 11,15-cyclo-12,14-cycloperoxy-8-hydroperoxy-(5Z,9E)-eicosadienoate + monodehydroascorbate  (cytosol)
   Evidence: PMID 2123555

29. HMR_1366
   11,15-cyclo-12,14-cycloperoxy-8-hydroperoxy-(5Z,9E)-eicosadienoate + 4 H+ <-> 11,15-cyclo-8,12,14-trihydroxy-(5Z,9E)-eicosadienoic acid + H2O  (cytosol)
   Evidence: PMID 2123555

30. HMR_1322, EC 5.3.-.-
   prostaglandin A2 <-> prostaglandin C2  (cytosol)
   Evidence: PMID 234423

31. HMR_1323, EC 5.3.3.9
   prostaglandin B2 <-> prostaglandin C2  (cytosol)
   Evidence: PMID 234423

32. HMR_1328
   15-keto-prostaglandin F2alpha + H+ + NADH <-> NAD+ + prostaglandin F2alpha  (cytosol)

33. HMR_1327, EC 1.1.1.184, 1.1.1.189
   NADP+ + prostaglandin F2alpha -> H+ + NADPH + prostaglandin E2  (cytosol)
   Genes: ENSAMEG00000005440 or LOC100482919 or ENSAMEG00000006889 or DHRS4 or ENSAMEG00000028070

34. HMR_1333
   H2O + prostaglandin J2 <-> prostaglandin D2  (endoplasmic reticulum)
   Evidence: PMID 9755286, 10200320, 11786541, 8521498

35. HMR_1335
   delta-12-prostaglandin J2 + H2O <-> prostaglandin D2  (endoplasmic reticulum)
   Evidence: PMID 9755286

36. HMR_1334
   15-deoxy-PGD2 + H2O <-> prostaglandin D2  (cytosol)
   Evidence: PMID 8521498, 11786541

37. HMR 1332 (HMR_1332)
   H2O + prostaglandin J2 <-> prostaglandin D2  (cytosol)
   Evidence: PMID 9755286, 10200320, 11786541, 8521498

38. HMR_1336
   15-dehydro-prostaglandin D2 + H+ + NADPH <-> NADP+ + prostaglandin D2  (cytosol)

39. HMR_1338
   15-deoxy-delta-12,14-PGD2 + H2O <-> prostaglandin D2  (cytosol)

40. HMR_1383
   9-deoxy-delta12-PGD2 + H2O <-> 2 H+ + prostaglandin D2  (cytosol)
   Evidence: PMID 9755286

41. HMR_1337
   13,14-dihydro-15-keto-PGD2 <-> 15-dehydro-prostaglandin D2 + 2 H+  (cytosol)

42. HMR_1339, EC 5.3.99.5
   12(S)-HHT + H+ + malonic-dialdehyde <-> prostaglandin H2  (cytosol)
   Genes: TBXAS1
   Evidence: PMID 6812567, 6440597, 11097184

43. HMR_1312, EC 5.3.99.3
   prostaglandin H2 -> prostaglandin E2  (cytosol)
   Genes: PTGES2 or LOC100465480
   Evidence: PMID 10922363

44. HMR_1330, EC 5.3.99.2
   prostaglandin H2 -> prostaglandin D2  (cytosol)
   Genes: PTGDS or HPGDS

45. HMR_1344, EC 1.1.1.141
   15-oxo-prostaglandin E2-glyceryl ester + H+ + NADPH <-> NADP+ + prostaglandin-PGE2-glyceryl ester  (cytosol)
   Genes: HPGD

46. HMR_1345
   H2O + prostaglandin-PGB2-glyceryl ester <-> prostaglandin-PGE2-glyceryl ester  (cytosol)
   Evidence: PMID 11447235

47. HMR_1352, EC 3.1.3.4
   1-lyso-2-arachidonoyl-phosphatidate + H2O <-> 2-arachidonoylglycerol + Pi  (cytosol)
   Genes: PLPP2 or PLPPR4 or LPIN3 or LPIN2 or PLPP4 or PLPPR2 or PLPP5 or LPIN1 or PLPP1 or PLPP3 or PLPPR3
   Evidence: PMID 11641243

48. HMR_1350, EC 1.14.99.1
   2-arachidonoylglycerol + O2 -> 12-hydroperoxyeicosatetraenoate-glyceryl-ester  (cytosol)
   Genes: PTGS1 or PTGS2
   Evidence: PMID 12244105

49. HMR_1370, EC 2.5.1.18
   GSH + prostaglandin A2 <-> S-(PGA2)-glutathione  (cytosol)
   Genes: GSTZ1 or GSTM3 or ENSAMEG00000005658 or GSTK1 or MGST3 or MGST2 or GSTT2B or GSTO1 or GSTO2 or MGST1 or ENSAMEG00000025154 or ENSAMEG00000027033 or HPGDS or ENSAMEG00000030458 or LOC100465480
   Evidence: PMID 9755286

50. HMR_1374
   15-deoxy-delta-12,14-PGJ2 + H2O <-> delta-12-prostaglandin J2  (cytosol)

51. HMR 1373 (HMR_1373)
   delta-12-prostaglandin J2 <-> prostaglandin J2  (cytosol)

52. HMR_1367, EC 1.1.1.188, 2.5.1.18
   GSH + prostaglandin J2 <-> S-(PGJ2)-glutathione  (cytosol)
   Genes: GSTZ1 or GSTM3 or ENSAMEG00000005658 or GSTK1 or MGST3 or MGST2 or GSTT2B or GSTO1 or GSTO2 or MGST1 or ENSAMEG00000025154 or ENSAMEG00000027033 or HPGDS or ENSAMEG00000030458 or LOC100465480
   Evidence: PMID 9755286

53. HMR_1375
   15-deoxy-prostaglandin J2 + H2O <-> prostaglandin J2  (cytosol)
   Evidence: PMID 10200320, 8521498, 11786541

54. HMR_1376
   15-deoxy-prostaglandin J2 + H2O <-> delta-12-prostaglandin J2  (cytosol)
   Evidence: PMID 11786541, 8521498

55. HMR_1379, EC 2.5.1.18
   delta-12-prostaglandin J2 + GSH <-> S-(9-deoxy-delta9,12-PGD2)-glutathione  (cytosol)
   Genes: GSTZ1 or GSTM3 or ENSAMEG00000005658 or GSTK1 or MGST3 or MGST2 or GSTT2B or GSTO1 or GSTO2 or MGST1 or ENSAMEG00000025154 or ENSAMEG00000027033 or HPGDS or ENSAMEG00000030458 or LOC100465480
   Evidence: PMID 9755286

56. HMR_1384, EC 2.5.1.18
   9-deoxy-delta12-PGD2 + GSH <-> S-(9-deoxy-delta12-PGD2)-glutathione  (cytosol)
   Genes: GSTZ1 or GSTM3 or ENSAMEG00000005658 or GSTK1 or MGST3 or MGST2 or GSTT2B or GSTO1 or GSTO2 or MGST1 or ENSAMEG00000025154 or ENSAMEG00000027033 or HPGDS or ENSAMEG00000030458 or LOC100465480
   Evidence: PMID 9755286

57. Arachidonate 15-Lipoxygenase (HMR_1388), EC 1.13.11.33
   dihomo-gamma-linolenate + O2 -> 15-HpETrE  (cytosol)
   Genes: ALOX15B or ALOX15

58. HMR_1389
   15(S)-HETrE + H2O <-> 15-HpETrE + 2 H+  (cytosol)
   Evidence: PMID 10617998, 1329675

59. Prostaglandin-Endoperoxide Synthase (HMR_1390), EC 1.14.99.1
   dihomo-gamma-linolenate + 2 O2 -> prostaglandin G1  (cytosol)
   Genes: PTGS1 or PTGS2
   Evidence: PMID 9115911, 9732298

60. HMR_1391, EC 1.14.99.1
   dihomo-gamma-linolenate + 2 O2 -> prostaglandin G1  (endoplasmic reticulum)
   Genes: PTGS1 or PTGS2
   Evidence: PMID 9115911, 9732298

61. HMR_1393, EC 1.14.99.1
   2 H+ + prostaglandin G1 <-> H2O + prostaglandin H1  (endoplasmic reticulum)
   Genes: PTGS1 or PTGS2

62. HMR_1395, EC 4.2.1.-
   H2O + prostaglandin A1 <-> prostaglandin E1  (cytosol)
   Genes: SCARF2
   Evidence: PMID 234423

63. HMR_1394, EC 5.3.99.3
   prostaglandin E1 <-> prostaglandin H1  (cytosol)
   Genes: PTGES2 or LOC100465480
   Evidence: PMID 9732298, 9115911

64. HMR_1398, EC 2.5.1.18
   GSH + prostaglandin A1 <-> S-(PGA1)-glutathione  (cytosol)
   Genes: GSTZ1 or GSTM3 or ENSAMEG00000005658 or GSTK1 or MGST3 or MGST2 or GSTT2B or GSTO1 or GSTO2 or MGST1 or ENSAMEG00000025154 or ENSAMEG00000027033 or HPGDS or ENSAMEG00000030458 or LOC100465480
   Evidence: PMID 9755286

65. HMR_1401, EC 5.3.3.9
   prostaglandin A1 <-> prostaglandin C1  (cytosol)
   Evidence: PMID 234423

66. HMR_1402, EC 5.3.3.9
   prostaglandin B1 <-> prostaglandin C1  (cytosol)
   Evidence: PMID 234423